Organism: Oryza sativa Japonica Group
Source: MapMan bin assignment (MapMan store resource 541)

Genes assigned to this bin (2):
- LOC4343074 (histone-lysine N-methyltransferase family member SUVH2)
- LOC_Os08g45130

MapMan bin: Chromatin organisation > DNA methylation > RNA-directed DNA methylation (RdDM) pathway > methyl-DNA-binding factor (SUVH2/9)
Identifier: 12.5.1.1
Parent bin: Chromatin organisation > DNA methylation > RNA-directed DNA methylation (RdDM) pathway
